Organism: Salix purpurea
Source: PlantRegMap
Method: promoter motif matches that lie in conserved elements or pass the FunTFBS conservation filter

Targets with a functional binding site (FunTFBS) (67):
SapurV1A.2810s0040, SapurV1A.0953s0090, SapurV1A.0626s0220, SapurV1A.0350s0230, SapurV1A.2926s0020, SapurV1A.0108s0340, SapurV1A.1301s0020, SapurV1A.1745s0030, SapurV1A.0134s0250, SapurV1A.0311s0060, SapurV1A.0394s0150, SapurV1A.1211s0050, SapurV1A.0329s0160, SapurV1A.0045s0380, SapurV1A.1227s0040, SapurV1A.2008s0030, SapurV1A.0086s0300, SapurV1A.0504s0140, SapurV1A.0324s0100, SapurV1A.0003s0450, SapurV1A.0498s0150, SapurV1A.0010s0280, SapurV1A.0114s0030, SapurV1A.0316s0160, SapurV1A.0670s0150,
SapurV1A.0071s0610, SapurV1A.0162s0390, SapurV1A.0641s0130, SapurV1A.0243s0490, SapurV1A.0324s0090, SapurV1A.0094s0260, SapurV1A.0974s0100, SapurV1A.0348s0310, SapurV1A.1318s0010, SapurV1A.0607s0180, SapurV1A.0289s0290, SapurV1A.0633s0060, SapurV1A.0029s0600, SapurV1A.0141s0180, SapurV1A.0482s0140, SapurV1A.3126s0030, SapurV1A.0279s0360, SapurV1A.0717s0050, SapurV1A.3006s0010, SapurV1A.2954s0020, SapurV1A.0281s0130, SapurV1A.0275s0100, SapurV1A.0348s0120, SapurV1A.0004s1300, SapurV1A.0005s0080,
SapurV1A.0438s0160, SapurV1A.0125s0210, SapurV1A.0186s0250, SapurV1A.0015s0260, SapurV1A.1925s0050, SapurV1A.0326s0340, SapurV1A.0350s0220, SapurV1A.1286s0030, SapurV1A.0631s0080, SapurV1A.0879s0060, SapurV1A.0093s0650, SapurV1A.0237s0010, SapurV1A.2268s0010, SapurV1A.0155s0170, SapurV1A.0505s0090, SapurV1A.0223s0350, SapurV1A.0255s0220

Targets with a motif in a conserved element (182):
SapurV1A.0021s0280 SapurV1A.1034s0090 SapurV1A.1744s0040 SapurV1A.1203s0010 SapurV1A.0468s0310 SapurV1A.0017s0280 SapurV1A.0262s0060 SapurV1A.0006s0920 SapurV1A.0077s0050 SapurV1A.0084s0360 SapurV1A.0671s0030 SapurV1A.0016s0600 SapurV1A.0499s0010 SapurV1A.0368s0290 SapurV1A.0428s0160 SapurV1A.0638s0010 SapurV1A.3185s0010 SapurV1A.0004s0920 SapurV1A.0340s0130 SapurV1A.0117s0470 SapurV1A.0115s0140 SapurV1A.0149s0040 SapurV1A.1089s0020 SapurV1A.0208s0230 SapurV1A.0230s0070
SapurV1A.1203s0020 SapurV1A.0140s0450 SapurV1A.0231s0130 SapurV1A.0044s0160 SapurV1A.1214s0020 SapurV1A.0175s0120 SapurV1A.2390s0030 SapurV1A.0143s0210 SapurV1A.0033s0380 SapurV1A.0754s0130 SapurV1A.1114s0110 SapurV1A.0442s0250 SapurV1A.0109s0170 SapurV1A.0418s0250 SapurV1A.0019s0900 SapurV1A.0052s0110 SapurV1A.0004s0010 SapurV1A.0822s0060 SapurV1A.0001s0280 SapurV1A.1408s0070 SapurV1A.0930s0150 SapurV1A.0619s0110 SapurV1A.0573s0210 SapurV1A.0615s0200 SapurV1A.0272s0080
SapurV1A.0596s0190 SapurV1A.0415s0020 SapurV1A.0004s0020 SapurV1A.0261s0250 SapurV1A.0085s0310 SapurV1A.0123s0280 SapurV1A.0104s0060 SapurV1A.0155s0330 SapurV1A.0231s0300 SapurV1A.0132s0110 SapurV1A.1589s0030 SapurV1A.1685s0040 SapurV1A.0134s0120 SapurV1A.0248s0340 SapurV1A.0361s0290 SapurV1A.0250s0370 SapurV1A.0049s0200 SapurV1A.0486s0140 SapurV1A.0026s0250 SapurV1A.1156s0130 SapurV1A.0102s0370 SapurV1A.0070s0740 SapurV1A.0453s0180 SapurV1A.0643s0180 SapurV1A.0032s0250
SapurV1A.0230s0100 SapurV1A.0654s0070 SapurV1A.0806s0030 SapurV1A.1349s0030 SapurV1A.0962s0140 SapurV1A.2621s0030 SapurV1A.0044s0410 SapurV1A.0254s0060 SapurV1A.1151s0140 SapurV1A.2472s0010 SapurV1A.0379s0160 SapurV1A.0158s0180 SapurV1A.0117s0090 SapurV1A.0101s0020 SapurV1A.0054s0320 SapurV1A.0888s0030 SapurV1A.0094s0470 SapurV1A.0378s0250 SapurV1A.0459s0080 SapurV1A.2677s0010 SapurV1A.0993s0120 SapurV1A.1271s0120 SapurV1A.0017s0040 SapurV1A.0012s0350 SapurV1A.0003s0420
SapurV1A.0001s0490 SapurV1A.1433s0030 SapurV1A.0061s0310 SapurV1A.0019s1040 SapurV1A.0353s0100 SapurV1A.3907s0020 SapurV1A.0125s0260 SapurV1A.0167s0020 SapurV1A.1523s0060 SapurV1A.1090s0070 SapurV1A.1869s0030 SapurV1A.0154s0260 SapurV1A.0220s0060 SapurV1A.0037s0190 SapurV1A.0041s0320 SapurV1A.0039s0360 SapurV1A.0914s0070 SapurV1A.0845s0190 SapurV1A.0109s0160 SapurV1A.0350s0200 SapurV1A.0678s0080 SapurV1A.0024s0790 SapurV1A.0722s0210 SapurV1A.1662s0020 SapurV1A.0195s0320
SapurV1A.1350s0040 SapurV1A.0604s0190 SapurV1A.0021s0870 SapurV1A.0458s0230 SapurV1A.0372s0250 SapurV1A.2954s0010 SapurV1A.0260s0120 SapurV1A.0013s0750 SapurV1A.0411s0170 SapurV1A.1249s0090 SapurV1A.0289s0280 SapurV1A.0289s0390 SapurV1A.0093s0640 SapurV1A.0291s0080 SapurV1A.1523s0070 SapurV1A.0112s0280 SapurV1A.0018s0460 SapurV1A.0045s0430 SapurV1A.0511s0140 SapurV1A.0429s0290 SapurV1A.0050s0500 SapurV1A.0213s0440 SapurV1A.0732s0030 SapurV1A.0013s0770 SapurV1A.0087s0130
SapurV1A.1657s0070 SapurV1A.0266s0200 SapurV1A.0008s0760 SapurV1A.0376s0140 SapurV1A.0268s0100 SapurV1A.0063s0160 SapurV1A.0045s0680 SapurV1A.1318s0060 SapurV1A.0163s0470 SapurV1A.0170s0010 SapurV1A.0029s0560 SapurV1A.0052s0580 SapurV1A.0482s0070 SapurV1A.1243s0030 SapurV1A.0878s0090 SapurV1A.0057s0050 SapurV1A.0306s0130 SapurV1A.0511s0130 SapurV1A.1110s0010 SapurV1A.0242s0300 SapurV1A.0418s0260 SapurV1A.0005s0690 SapurV1A.1666s0050 SapurV1A.0077s0180 SapurV1A.4096s0010
SapurV1A.0619s0020 SapurV1A.0295s0380 SapurV1A.0039s0370 SapurV1A.5757s0010 SapurV1A.0192s0050 SapurV1A.0103s0290 SapurV1A.0213s0160

Regulon: SapurV1A.0191s0340 targets
